A KEGG organism pathway
Organism: Providencia heimbachae (Prokaryotes > Bacteria > Enterobacteria > Providencia)
Derived from the reference map by orthology, which does not show that the pathway is active here.

## Reaction sequence 1 (genes listed for only part of it)
(1) L-Glutamate => 4-Aminobutanoate. L-Glutamate <=> 4-Aminobutanoate + CO2 (R00261, EC 4.1.1.15). Catalysed by glutamate decarboxylase: gadB (NCTC12003_03835).
(2) 4-Aminobutanoate <=> Succinate semialdehyde. Reaction R01648 or R10178. No gene is listed for this step.
(3) Succinate semialdehyde => Succinate. Succinate semialdehyde + NAD+ + H2O <=> Succinate + NADH + H+ (R00713, EC 1.2.1.16). Catalysed by succinate-semialdehyde dehydrogenase / glutarate-semialdehyde dehydrogenase: gabD_2 (NCTC12003_00821), gabD_1 (NCTC12003_00624). Alternatively: Succinate semialdehyde + NADP+ + H2O <=> Succinate + NADPH + H+ (R00714, EC 1.2.1.16, 1.2.1.79). Catalysed by succinate-semialdehyde dehydrogenase / glutarate-semialdehyde dehydrogenase: gabD_2, gabD_1.

## Further reactions
- L-Glutamate <=> Ammonia + 2-Oxoglutarate. L-Glutamate + NADP+ + H2O <=> 2-Oxoglutarate + Ammonia + NADPH + H+ (R00248, EC 1.4.1.13, 1.4.1.4). Catalysed by glutamate dehydrogenase (NADP+): gdhA (NCTC12003_00122); glutamate synthase (NADPH) small chain: gltD (NCTC12003_03217).
- L-Glutamine + 2-Oxoglutarate => L-Glutamate. 2 L-Glutamate + NADP+ <=> L-Glutamine + 2-Oxoglutarate + NADPH + H+ (R00114, EC 1.4.1.13). Catalysed by glutamate synthase (NADPH) small chain: gltD.
- L-Glutamate => L-Glutamine. ATP + L-Glutamate + Ammonia <=> ADP + Orthophosphate + L-Glutamine (R00253, EC 6.3.1.2). Catalysed by glutamine synthetase: glnA (NCTC12003_00306).
- L-Glutamine => Ammonia + L-Glutamate. L-Glutamine + H2O <=> L-Glutamate + Ammonia (R00256, EC 3.5.1.2, 6.3.5.5). Catalysed by glutaminase: glsA (NCTC12003_00858), glsA1 (NCTC12003_02894); carbamoyl-phosphate synthase large subunit: NCTC12003_03350, carB (NCTC12003_00696); carbamoyl-phosphate synthase small subunit: carA (NCTC12003_00695).
- L-Glutamine => Carbamoyl phosphate. 2 ATP + L-Glutamine + HCO3- + H2O <=> 2 ADP + Orthophosphate + L-Glutamate + Carbamoyl phosphate (R00575, EC 6.3.5.5). Catalysed by carbamoyl-phosphate synthase large subunit: NCTC12003_03350, carB; carbamoyl-phosphate synthase small subunit: carA.
- L-Glutamine => D-Glucosamine 6-phosphate. L-Glutamine + D-Fructose 6-phosphate <=> L-Glutamate + D-Glucosamine 6-phosphate (R00768, EC 2.6.1.16). Catalysed by glutamine---fructose-6-phosphate transaminase (isomerizing): glmS (NCTC12003_00051).
- L-Glutamine => 5-Phosphoribosylamine. 5-Phosphoribosylamine + Diphosphate + L-Glutamate <=> L-Glutamine + 5-Phospho-alpha-D-ribose 1-diphosphate + H2O (R01072, EC 2.4.2.14). Catalysed by amidophosphoribosyltransferase: purF (NCTC12003_01538).
- (S)-1-Pyrroline-5-carboxylate <=> L-Glutamate. (S)-1-Pyrroline-5-carboxylate + NAD+ + 2 H2O <=> L-Glutamate + NADH + H+ (R00707, EC 1.2.1.88). Catalysed by RHH-type transcriptional regulator, proline utilization regulon repressor / proline dehydrogenase / delta 1-pyrroline-5-carboxylate dehydrogenase: putA (NCTC12003_02622).
- (S)-1-Pyrroline-5-carboxylate <=> L-Glutamate. (S)-1-Pyrroline-5-carboxylate + NADP+ + 2 H2O <=> L-Glutamate + NADPH + H+ (R00708, EC 1.2.1.88). Catalysed by RHH-type transcriptional regulator, proline utilization regulon repressor / proline dehydrogenase / delta 1-pyrroline-5-carboxylate dehydrogenase: putA.
- L-Alanine <=> Pyruvate. L-Alanine + 2-Oxoglutarate <=> Pyruvate + L-Glutamate (R00258, EC 2.6.1.2). Catalysed by alanine-synthesizing transaminase: NCTC12003_01553.
- L-Aspartate <=> Oxaloacetate. L-Aspartate + 2-Oxoglutarate <=> Oxaloacetate + L-Glutamate (R00355, EC 2.6.1.1). Catalysed by aspartate aminotransferase: aspC (NCTC12003_02736).
- L-Aspartate => Oxaloacetate. L-Aspartate + H2O + Oxygen <=> Oxaloacetate + Ammonia + Hydrogen peroxide (R00357, EC 1.4.3.16). Catalysed by L-aspartate oxidase: nadB (NCTC12003_01401).
- L-Aspartate => L-Asparagine. ATP + L-Aspartate + Ammonia <=> AMP + Diphosphate + L-Asparagine (R00483, EC 6.3.1.1). Catalysed by aspartate--ammonia ligase: asnA (NCTC12003_00066).
- L-Asparagine => L-Aspartate. L-Asparagine + H2O <=> L-Aspartate + Ammonia (R00485, EC 3.5.1.1). Catalysed by L-asparaginase: ansA (NCTC12003_01884), ansB (NCTC12003_02770).
- L-Aspartate => Fumarate. L-Aspartate <=> Fumarate + Ammonia (R00490, EC 4.3.1.1). Catalysed by aspartate ammonia-lyase: aspA (NCTC12003_03324).
- L-Aspartate <=> D-Aspartate (R00491, EC 5.1.1.13). Catalysed by aspartate racemase: NCTC12003_00849, NCTC12003_02400.
- L-Aspartate => N6-(1,2-Dicarboxyethyl)-AMP. GTP + IMP + L-Aspartate <=> GDP + Orthophosphate + N6-(1,2-Dicarboxyethyl)-AMP (R01135, EC 6.3.4.4). Catalysed by adenylosuccinate synthase: purA (NCTC12003_03673).
- N6-(1,2-Dicarboxyethyl)-AMP => Fumarate. N6-(1,2-Dicarboxyethyl)-AMP <=> Fumarate + AMP (R01083, EC 4.3.2.2). Catalysed by adenylosuccinate lyase: purB (NCTC12003_01694), pcaB (NCTC12003_00178).
- L-Aspartate => N-Carbamoyl-L-aspartate. Carbamoyl phosphate + L-Aspartate <=> Orthophosphate + N-Carbamoyl-L-aspartate (R01397, EC 2.1.3.2). Catalysed by aspartate carbamoyltransferase catalytic subunit: pyrB (NCTC12003_03593); aspartate carbamoyltransferase regulatory subunit: pyrI (NCTC12003_03594).
- L-Aspartate => N-(L-Arginino)succinate. ATP + L-Citrulline + L-Aspartate <=> AMP + Diphosphate + N-(L-Arginino)succinate (R01954, EC 6.3.4.5). Catalysed by argininosuccinate synthase: argG (NCTC12003_03829).
- N-(L-Arginino)succinate => Fumarate. N-(L-Arginino)succinate <=> Fumarate + L-Arginine (R01086, EC 4.3.2.1). Catalysed by argininosuccinate lyase: argH (NCTC12003_03828).

## Compounds on the reference map, across all species
Ammonia; Pyruvate; L-Glutamate; 2-Oxoglutarate; Oxaloacetate; L-Alanine; Succinate; L-Aspartate; L-Glutamine; Fumarate; L-Asparagine; Citrate; Carbamoyl phosphate; Succinate semialdehyde; 4-Aminobutanoate; D-Glucosamine 6-phosphate; D-Aspartate; N-Carbamoyl-L-aspartate; 2-Oxoglutaramate; N-Acetyl-L-aspartate; 2-Oxosuccinamate; 5-Phosphoribosylamine; N-(L-Arginino)succinate; N6-(1,2-Dicarboxyethyl)-AMP; (S)-1-Pyrroline-5-carboxylate; N-Acetylaspartylglutamate; beta-Citryl-L-glutamate; N-Acetylaspartylglutamylglutamate

This pathway is Alanine, aspartate and glutamate metabolism - Providencia heimbachae.
KEGG pathway phei00250
Class: Metabolism > Amino acid metabolism

## Related pathways
- Glycolysis / Gluconeogenesis; Citrate cycle (TCA cycle); Arginine biosynthesis; Purine metabolism; Pyrimidine metabolism; Glycine, serine and threonine metabolism; Monobactam biosynthesis; Lysine biosynthesis; Arginine and proline metabolism; Histidine metabolism; beta-Alanine metabolism; Cyanoamino acid metabolism; D-Amino acid metabolism; Glutathione metabolism; Amino sugar and nucleotide sugar metabolism; Pyruvate metabolism; Glyoxylate and dicarboxylate metabolism; Butanoate metabolism; C5-Branched dibasic acid metabolism; Nicotinate and nicotinamide metabolism; Pantothenate and CoA biosynthesis; Porphyrin metabolism; Nitrogen metabolism
